A KEGG organism pathway
Organism: Sutterella faecalis (Prokaryotes > Bacteria > Betaproteobacteria > Sutterella)
The steps and any description are KEGG's general ones. This genome's genes are matched to them by orthology.

Genes:
hfq (FG381_05810): RNA chaperone Hfq [K03666]
FG381_00245: anthranilate synthase component I [K01657; EC 4.1.3.27]
FG381_00240: aminodeoxychorismate/anthranilate synthase component II [K01658; EC 4.1.3.27]
FG381_04055: response regulator [K07667]
FG381_11640: amino acid ABC transporter substrate-binding protein [K01999]
FG381_05235: long-chain fatty acid--CoA ligase [K01897; EC 6.2.1.3]
FG381_05240: long-chain fatty acid--CoA ligase [K01897; EC 6.2.1.3]
FG381_06795: AMP-binding protein [K01897; EC 6.2.1.3]
FG381_07670: long-chain fatty acid--CoA ligase [K01897; EC 6.2.1.3]
FG381_03140: Crp/Fnr family transcriptional regulator [K10914]
ribD (FG381_08915): bifunctional diaminohydroxyphosphoribosylaminopyrimidine deaminase/5-amino-6-(5-phosphoribosylamino)uracil reductase RibD [K11752; EC 3.5.4.26, 1.1.1.193]
FG381_08125: efflux transporter outer membrane subunit [K18139]
FG381_01175: ABC transporter substrate-binding protein [K02035]
FG381_03075: ABC transporter substrate-binding protein [K02035]
FG381_09220: peptide ABC transporter substrate-binding protein [K02035]
FG381_01150: ABC transporter permease [K02033]
FG381_03085: ABC transporter permease [K02033]
FG381_09225: ABC transporter permease [K02033]
FG381_01145: ABC transporter permease [K02034]
FG381_03090: ABC transporter permease [K02034]
FG381_09230: ABC transporter permease [K02034]
FG381_01140: dipeptide ABC transporter ATP-binding protein [K02031]
FG381_03080: ABC transporter ATP-binding protein [K02031]
FG381_09235: ABC transporter ATP-binding protein [K02031]
yidC (FG381_07975): membrane protein insertase YidC [K03217]
secE (FG381_08340): preprotein translocase subunit SecE [K03073]
secG (FG381_04935): preprotein translocase subunit SecG [K03075]
secY (FG381_08505): preprotein translocase subunit SecY [K03076]
yajC (FG381_09465): preprotein translocase subunit YajC [K03210]
secA (FG381_09110): preprotein translocase subunit SecA [K03070; EC 7.4.2.8]
ftsY (FG381_07490): signal recognition particle-docking protein FtsY [K03110]
secB (FG381_07525): protein-export chaperone SecB [K03071]
FG381_09260: signal recognition particle protein [K03106; EC 3.6.5.4]

This pathway is Quorum sensing - Sutterella faecalis.
KEGG pathway sutk02024
Class: Cellular Processes > Cellular community - prokaryotes

Quorum sensing (QS) is a regulatory system that allows bacteria to share information about cell density and adjust gene expression accordingly. All QS bacteria produce and release chemical signal molecules called autoinducers (AIs) that increase in concentration as a function of cell density. The most commonly studied AIs belong to one of the following three categories: acylated homoserine lactones, also referred to as AI-1, used by Gram-negative bacteria; peptide signals, used by Gram-positive bacteria; and AI-2, used by both Gram-negative and Gram-positive bacteria. QS can be divided into at least 4 steps: production of AIs by the bacterial cell; release of AIs, either actively or passively, into the surrounding environment; recognition of AIs by specific receptors; and leading to changes in gene regulation once they exceed a threshold concentration. The processes controlled by QS include virulence, competence, conjugation, antibiotic production, motility, sporulation, and biofilm formation.
